Heme biosynthesis in Kordia SMS9

Genome GCF_003352465.1 (Bacteroidota); 11 of 14 orthologous groups present.

- GlnS, Glutamyl-tRNA synthetase (COG0008; EC 6.1.1.17): KORDIASMS9_RS05430 (WP_114901866.1, 683 aa), KORDIASMS9_RS05475 (WP_114901874.1, 503 aa)
- HemA, Glutamyl-tRNA reductase (COG0373; EC 1.2.1.70): KORDIASMS9_RS06490 (WP_114902067.1, 419 aa)
- HemL, Glutamate-1-semialdehyde aminotransferase (COG0001; EC 5.4.3.8): KORDIASMS9_RS09645 (WP_114902645.1, 427 aa)
- HemB, Delta-aminolevulinic acid dehydratase (porphobilinogen synthase) (COG0113; EC 4.2.1.24): KORDIASMS9_RS06420 (WP_114902054.1, 324 aa)
- HemC, Porphobilinogen deaminase (COG0181; EC 2.5.1.61): KORDIASMS9_RS06485 (WP_114902066.1, 526 aa)
- HemD, Uroporphyrinogen-III synthase (COG1587; EC 4.2.1.75): KORDIASMS9_RS03055 (WP_114901425.1, 248 aa), KORDIASMS9_RS06485 (WP_114902066.1, 526 aa)
- HemE, Uroporphyrinogen-III decarboxylase (COG0407; EC 4.1.1.37): KORDIASMS9_RS06470 (WP_114902063.1, 340 aa)
- HemF, Coproporphyrinogen III oxidase, oxygen-dependent (COG0408; EC 1.3.3.3): KORDIASMS9_RS06445 (WP_114902058.1, 300 aa)
- HemN, Coproporphyrinogen III oxidase, SAM-dependent (COG0635; EC 1.3.98.3): KORDIASMS9_RS03755 (WP_114901554.1, 453 aa), KORDIASMS9_RS09135 (WP_114902555.1, 374 aa)
- HemJ, Protoporphyrinogen oxidase HemJ (COG1981; EC 1.3.99.-): KORDIASMS9_RS06525 (WP_114902074.1, 184 aa)
- HemH, Protoheme ferro-lyase (ferrochelatase) (COG0276; EC 4.99.1.1): KORDIASMS9_RS06510 (WP_114902071.1, 347 aa)
Not found in this genome: FldA (COG0716), HemY (COG1232), CysG2 (COG1648)
